Pentose and glucuronate interconversion in Martelella endophytica

Class: Carbohydrate metabolism. Proteins placed by automatic annotation (unreviewed entries).

Member: mannonate dehydratase (EC 4.2.1.8). Genes: TM49_03265 (A0A0D5LLA5), TM49_02930 (A0A0D5LLS1), TM49_03955 (A0A0D5LMN0), uxuA (TM49_20780, A0A0D5LTM9)
  D-mannonate = 2-dehydro-3-deoxy-D-gluconate + H2O [RHEA:20097]
Member: glucuronate isomerase (EC 5.3.1.12). Genes: uxaC (TM49_09040, A0A0D5LNS4)
  aldehydo-D-galacturonate = keto-D-tagaturonate [RHEA:27702]
  D-glucuronate = D-fructuronate [RHEA:13049]
